CDP-diacylglycerol biosynthesis in Besnoitia besnoiti

Class: Phospholipid metabolism. Proteins placed by automatic annotation (unreviewed entries).

Sub-pathway: CDP-diacylglycerol from sn-glycerol 3-phosphate
Step 3 of 3: phosphatidate cytidylyltransferase (EC 2.7.7.41). Genes: BESB_031270 (A0A2A9M6I6)
  a 1,2-diacyl-sn-glycero-3-phosphate + CTP + H(+) = a CDP-1,2-diacyl-sn-glycerol + diphosphate [RHEA:16229]

Not placed at a step:
Other members. Genes: BESB_075540 (A0A2A9MG96)
